Xam_rpfCGH_CSM_DEGs_workspace (davidoctaviobotero/Xpm_metabolic_model): Biosynthesis of steroids
Organism: Xanthomonas phaseoli pv. manihotis str. CIO151
5 reactions and 6 genes.
The model file names no subsystems; reactions are grouped by the subsystem or pathway that their identifiers have in BiGG, VMH, KEGG or MetaCyc, so a group may be only a fragment of its pathway.

reaction | equation | compartment | EC | gene rule | PMID
CMS: 2-C-methyl-D-erythritol 4-phosphate cytidylyltransferase | Diphosphate + 4-(cytidine 5'-diphospho)-2-C-methyl-D-erythritol ⇌ H+ + CTP C9H12N3O14P3 + 2-C-methyl-D-erythritol 4-phosphate | cytosol | 2.7.7.60 | 1185660.4.peg.1763 | -
CYARTMT: Cycloartenol 24-C-methyltransferase | S-Adenosyl-L-methionine + Cycloartenol ⇌ H+ + S-Adenosyl-L-homocysteine + 24-Methylenecycloartanol | cytosol | 2.1.1.142, 2.1.1.41 | 1185660.4.peg.890 | -
IDS1: Isopentenyl-diphosphate synthase | H+ + NADPH + 1-hydroxy-2-methyl-2-(E)-butenyl 4-diphosphate → H2O + NADP+ + Isopentenyl diphosphate | cytosol | 1.17.1.2 | 1185660.4.peg.2972 | -
FPPSh: Farnesyl pyrophosphate synthase, chloroplast | Geranyl diphosphate + Isopentenyl diphosphate → Diphosphate + Farnesyl diphosphate | cytosol | 2.5.1.10 | ((1185660.4.peg.2670 or 1185660.4.peg.3117) and (1185660.4.peg.3117 or 1185660.4.peg.2670) and (1185660.4.peg.2670 or 1185660.4.peg.3117) and unknown gene) or (1185660.4.peg.3117 or 1185660.4.peg.2670) | -
MCS: 2-C-methyl-D-erythritol 2,4-cyclodiphosphate synthase | CMP C9H12N3O8P + 2-C-methyl-D-erythritol 2,4-cyclodiphosphate ⇌ 2-phospho-4-(cytidine 5'-diphospho)-2-C-methyl-D-erythritol | cytosol | 4.6.1.12 | 1185660.4.peg.1764 | -

Genes: 1185660.4.peg.1763, 1185660.4.peg.890, 1185660.4.peg.2670, 1185660.4.peg.3117, 1185660.4.peg.2972, 1185660.4.peg.1764